Organism: Brassica napus

Inferred computationally, by protein orthology, from the curated rice pathway; names of forms and residue numbers follow that pathway's proteins.

Steps in order:

1. S-methyl-L-methionine+L-homocysteine->L-methionine
Inputs: LHCYS + SMM
Outputs: L-Met
Location: cytosol
Catalysed by: homocysteine S-methyltransferase, S-adenosylmethionine-homocysteine S-methyltransferase activity (EC 2.1.1.10)
Where:
  LHCYS = L-homocysteine
  SMM = S-methyl-L-methionine zwitterion
  L-Met = L-methionine zwitterion
  homocysteine S-methyltransferase = any of Homologues of homocysteine S-methyltransferase protein (LOC_OS03G12110.1), Homologues of homocysteine S-methyltransferase protein (LOC_OS12G41390.1)
  Homologues of homocysteine S-methyltransferase protein (LOC_OS03G12110.1) = any of GSBRNA2T00078007001, GSBRNA2T00139222001
  Homologues of homocysteine S-methyltransferase protein (LOC_OS12G41390.1) = any of LOC106396739, GSBRNA2T00048428001, LOC106399494, LOC106444935, LOC125578518
Follows, from another pathway: cystathionine beta-lyase
Leads to: step 2

2. Methionine S-methyltransferase
Inputs: L-Met + AdoMet
Outputs: AdoHcy + SMM
Location: cytosol
Catalysed by: Homologues of methionine S-methyltransferase (LOC_OS05G01470.1), methionine S-methyltransferase activity (EC 2.1.1.12)
Where:
  AdoMet = S-adenosyl-L-methionine zwitterion
  AdoHcy = S-adenosyl-L-homocysteine zwitterion
  Homologues of methionine S-methyltransferase (LOC_OS05G01470.1) = any of LOC106405635, LOC106347003
Leads to: step 1

Participating genes (9): GSBRNA2T00048428001, GSBRNA2T00078007001, GSBRNA2T00139222001, LOC106347003, LOC106396739, LOC106399494, LOC106405635, LOC106444935, LOC125578518

These steps make up the pathway: S-methylmethionine cycle
Plant Reactome R-BNA-1119349; GO: S-methylmethionine cycle (GO:0033528)

Part of: Amino acid metabolism